# Chloroalkane and chloroalkene degradation - Carnobacterium divergens
KEGG pathway cdj00625
Organism: Carnobacterium divergens (Prokaryotes > Bacteria > Bacilli > Carnobacterium)
The steps and any description are KEGG's general ones. This genome's genes are matched to them by orthology.
Class: Metabolism > Xenobiotics biodegradation and metabolism

[Reactions]
* Chloroacetic acid => Glycolate. Chloroacetic acid + H2O <=> Glycolate + Hydrochloric acid (R05287, EC 3.8.1.2). Catalysed by 2-haloacid dehalogenase: BFC22_05355.
* trans-3-Chloro-2-propene-1-ol => trans-3-Chloroallyl aldehyde. trans-3-Chloro-2-propene-1-ol + NAD+ <=> trans-3-Chloroallyl aldehyde + NADH + H+ (R05233, EC 1.1.1.1). Catalysed by acetaldehyde dehydrogenase / alcohol dehydrogenase: BFC22_09315; alcohol dehydrogenase, propanol-preferring: BFC22_04100.
* cis-3-Chloro-2-propene-1-ol => cis-3-Chloroallyl aldehyde. cis-3-Chloro-2-propene-1-ol + NAD+ <=> cis-3-Chloroallyl aldehyde + NADH + H+ (R05234, EC 1.1.1.1). Catalysed by acetaldehyde dehydrogenase / alcohol dehydrogenase: BFC22_09315; alcohol dehydrogenase, propanol-preferring: BFC22_04100.
